Base excision repair - Limnohabitans sp. 63ED37-2
KEGG pathway lih03410
Organism: Limnohabitans sp. 63ED37-2 (Prokaryotes > Bacteria > Betaproteobacteria > Limnohabitans)
Projected from a reference pathway through KEGG orthologs, so not all of it need apply to this organism.
Class: Genetic Information Processing > Replication and repair

Base excision repair (BER) is the predominant DNA damage repair pathway for the processing of small base lesions, derived from oxidation and alkylation damages. BER is normally defined as DNA repair initiated by lesion-specific DNA glycosylases and completed by either of the two sub-pathways: short-patch BER where only one nucleotide is replaced and long-patch BER where 2-13 nucleotides are replaced. Each sub-pathway of BER relies on the formation of protein complexes that assemble at the site of the DNA lesion and facilitate repair in a coordinated fashion. This process of complex formation appears to provide an increase in specificity and efficiency to the BER pathway, thereby facilitating the maintenance of genome integrity by preventing the accumulation of highly toxic repair intermediates.

Genes:
* nth (L63ED372_01324): Endonuclease III [K10773; EC 3.2.2.-, 4.2.99.18]
* ung (L63ED372_03108): Uracil-DNA glycosylase [K03648; EC 3.2.2.27]
* mutY (L63ED372_02346): A/G-specific adenine glycosylase [K03575; EC 3.2.2.31]
* mutM (L63ED372_02347): Formamidopyrimidine-DNA glycosylase [K10563; EC 3.2.2.23, 4.2.99.18]
* alkA (L63ED372_01635): DNA-3-methyladenine glycosylase [K01247; EC 3.2.2.21]
* L63ED372_00175: Uracil DNA glycosylase superfamily protein [K21929; EC 3.2.2.27]
* xthA (L63ED372_01428): Exodeoxyribonuclease III [K01142; EC 3.1.11.2]
* exoA (L63ED372_02792): Exodeoxyribonuclease [K01142; EC 3.1.11.2]
* polA (L63ED372_00713): DNA polymerase I [K02335; EC 2.7.7.7]
* recJ (L63ED372_02410): Single-stranded-DNA-specific exonuclease RecJ [K07462; EC 3.1.-.-]
* ligA_2 (L63ED372_01477): DNA ligase [K01972; EC 6.5.1.2]
